# Base excision repair - Paracoccus marcusii
KEGG pathway pmau03410
Organism: Paracoccus marcusii (Prokaryotes > Bacteria > Alphaproteobacteria > Paracoccus)
Genes are placed on KEGG's reference pathway by orthology. The organism may not use every step.
Class: Genetic Information Processing > Replication and repair

Genes
- xthA_1 (CP157_00245): exodeoxyribonuclease III [K01142; EC 3.1.11.2]
- xthA_2 (CP157_01324): exodeoxyribonuclease III [K01142; EC 3.1.11.2]
- tag (CP157_02744): DNA-3-methyladenine glycosylase I [K01246; EC 3.2.2.20]
- alkA (CP157_02614): DNA-3-methyladenine glycosylase II [K01247; EC 3.2.2.21]
- ligA (CP157_02281): DNA ligase (NAD+) [K01972; EC 6.5.1.2]
- polA (CP157_02560): DNA polymerase I [K02335; EC 2.7.7.7]
- mutY (CP157_02857): A/G-specific adenine glycosylase [K03575; EC 3.2.2.31]
- ung (CP157_01752): uracil-DNA glycosylase [K03648; EC 3.2.2.27]
- recJ (CP157_02543): single-stranded-DNA-specific exonuclease [K07462; EC 3.1.-.-]
- mutM (CP157_03108): formamidopyrimidine-DNA glycosylase [K10563; EC 3.2.2.23, 4.2.99.18]
- nth (CP157_01877): endonuclease III [K10773; EC 3.2.2.-, 4.2.99.18]
- udg_1 (CP157_00017): uracil-DNA glycosylase [K21929; EC 3.2.2.27]
- udg_2 (CP157_00355): uracil-DNA glycosylase [K21929; EC 3.2.2.27]
